AMP biosynthesis via salvage pathway in Paracoccus subflavus

Class: Purine metabolism. Proteins placed by automatic annotation (unreviewed entries).

Sub-pathway: AMP from ADP
Step 1 of 1: adenylate kinase (EC 2.7.4.3). Genes: adk (EYE42_12435, A0A4Q9FXW2)
  AMP + ATP = 2 ADP [RHEA:12973]

Sub-pathway: AMP from adenine
Step 1 of 1: adenine phosphoribosyltransferase (EC 2.4.2.7). Genes: apt (EYE42_13385, A0A4Q9FX25)
  AMP + diphosphate = 5-phospho-alpha-D-ribose 1-diphosphate + adenine [RHEA:16609]
